Organism: Malus domestica
Source: MdomesticaCyc enzyme list, placed on PMN pathways by enzyme name (computationally predicted pathway/genome database)

Steps:
1. L-aspartate + 2-oxoglutarate <=> oxaloacetate + L-glutamate (EC 2.6.1.1)
   enzyme: aspartate transaminase, encoded by MD01G1186400, MD01G1186700, MD01G1186900, MD02G1161500, MD04G1076200, MD08G1060300, MD08G1117300, MD08G1117400, MD08G1117500, MD10G1091500, MD15G1036300, MD15G1096900, MD15G1329000, MD17G1264900, MD00G1072200, MD01G1024400

Genes (16): MD01G1186400, MD01G1186700, MD01G1186900, MD02G1161500, MD04G1076200, MD08G1060300, MD08G1117300, MD08G1117400, MD08G1117500, MD10G1091500, MD15G1036300, MD15G1096900, MD15G1329000, MD17G1264900, MD00G1072200, MD01G1024400

Pathway name: L-aspartate degradation I

Identifier: ASPARTATE-DEG1-PWY
Pathway class: L-aspartate Degradation
Evidence in the reference record: computational

Summary (from the reference record of this pathway):
In prokaryotes and eukaryotes the four-carbon amino acid aspartate is converted to the corresponding keto acid oxaloacetate by transamination using α-ketoglutarate as acceptor of the amino group. This reversible reaction also biosynthesizes aspartate (see pathway L-aspartate biosynthesis). Oxaloacetate is a tricarboxylic acid (TCA) cycle intermediate, as shown in the pathway link. Oxaloacetate can also be converted by phosphoenolpyruvate carboxykinase to phosphoenolpyruvate for use in gluconeogenesis (see pathway gluconeogenesis I). Aspartate is therefore a link between amino acid and carbohydrate metabolism. In addition, aspartate is a precursor for the biosynthesis of many other compounds including lysine, threonine, methionine and NAD+ (see aspartate superpathway and L-aspartate biosynthesis).

There are also several other routes for aspartate degradation. In mammals and most land vertebrates, aspartate can be degraded by entering the urea cycle at the point of citrulline, and is ultimately converted to fumarate (see pathway urea cycle). In another eukaryotic route, aspartate is degraded to malate as part of the reversible malate-aspartate shuttle found in liver, heart and kidney. This is one of several shuttle mechanisms used to transfer electrons from cytosolic NADH produced by glycolysis into the mitochondrion, because NADH itself cannot cross the inner mitochondrial membrane (see pathway L-aspartate degradation II). In prokaryotes, aspartate can be degraded to fumarate by aspartate ammonia-lyase (see pathway L-glutamate degradation II). [Voet04] [Gottschalk86] [Salway04a]
